# Protein export - Wolbachia pipientis
KEGG pathway wpp03060
Organism: Wolbachia pipientis (Prokaryotes > Bacteria > Alphaproteobacteria > Wolbachia)
Genes are placed on KEGG's reference pathway by orthology. The organism may not use every step.
Class: Genetic Information Processing > Folding, sorting and degradation

[Genes]
  DEJ70_05020: preprotein translocase subunit SecY [K03076]
  DEJ70_01790: preprotein translocase subunit SecE [K03073]
  DEJ70_04690: preprotein translocase subunit SecG [K03075]
  secD (DEJ70_06290): protein translocase subunit SecD [K03072]
  DEJ70_02975: protein translocase subunit SecF [K03074]
  yajC (DEJ70_04660): preprotein translocase subunit YajC [K03210]
  DEJ70_02990: membrane protein insertase YidC [K03217]
  DEJ70_06415: preprotein translocase subunit SecA [K03070; EC 7.4.2.8]
  DEJ70_05565: protein-export protein SecB [K03071]
  DEJ70_00400: signal recognition particle protein [K03106; EC 3.6.5.4]
  ffs (DEJ70_02175): signal recognition particle sRNA small type [K01983]
  DEJ70_04475: signal recognition particle-docking protein FtsY [K03110]
  DEJ70_03700: twin-arginine translocase TatA/TatE family subunit [K03116]
  tatC (DEJ70_03365): twin-arginine translocase subunit TatC [K03118]
  lepB (DEJ70_04450): signal peptidase I [K03100; EC 3.4.21.89]
  lspA (DEJ70_06105): signal peptidase II [K03101; EC 3.4.23.36]
